Regulon: Pavir.5NG079300 targets (part 1 of 13)
Species: Panicum virgatum
Database: PlantRegMap

Genes with the motif in their promoter (19080):
Pavir.1KG000100, Pavir.1KG000800, Pavir.1KG000900, Pavir.1KG001600, Pavir.1KG001700, Pavir.1KG001800, Pavir.1KG002700, Pavir.1KG002800, Pavir.1KG003000, Pavir.1KG003500, Pavir.1KG003700, Pavir.1KG003800, Pavir.1KG004000, Pavir.1KG004700, Pavir.1KG004800, Pavir.1KG005100, Pavir.1KG005200, Pavir.1KG005800, Pavir.1KG005900, Pavir.1KG006200, Pavir.1KG006400, Pavir.1KG007600, Pavir.1KG007800, Pavir.1KG008000, Pavir.1KG008700,
Pavir.1KG008800, Pavir.1KG009000, Pavir.1KG009400, Pavir.1KG010000, Pavir.1KG011000, Pavir.1KG011900, Pavir.1KG012000, Pavir.1KG012100, Pavir.1KG012600, Pavir.1KG012700, Pavir.1KG012800, Pavir.1KG013500, Pavir.1KG013600, Pavir.1KG014200, Pavir.1KG014500, Pavir.1KG014600, Pavir.1KG014700, Pavir.1KG015900, Pavir.1KG016200, Pavir.1KG016400, Pavir.1KG016500, Pavir.1KG016600, Pavir.1KG019100, Pavir.1KG019200, Pavir.1KG019300,
Pavir.1KG019400, Pavir.1KG019800, Pavir.1KG020100, Pavir.1KG020700, Pavir.1KG021200, Pavir.1KG021300, Pavir.1KG022200, Pavir.1KG022300, Pavir.1KG022400, Pavir.1KG022800, Pavir.1KG023900, Pavir.1KG024100, Pavir.1KG024300, Pavir.1KG024800, Pavir.1KG024900, Pavir.1KG025400, Pavir.1KG026600, Pavir.1KG026900, Pavir.1KG027100, Pavir.1KG027600, Pavir.1KG027800, Pavir.1KG028000, Pavir.1KG028300, Pavir.1KG028700, Pavir.1KG028900,
Pavir.1KG029000, Pavir.1KG029600, Pavir.1KG029700, Pavir.1KG029800, Pavir.1KG030600, Pavir.1KG031000, Pavir.1KG031500, Pavir.1KG032100, Pavir.1KG032200, Pavir.1KG032400, Pavir.1KG032800, Pavir.1KG033600, Pavir.1KG034300, Pavir.1KG034400, Pavir.1KG035200, Pavir.1KG035700, Pavir.1KG036200, Pavir.1KG036600, Pavir.1KG037300, Pavir.1KG037800, Pavir.1KG037900, Pavir.1KG038100, Pavir.1KG038800, Pavir.1KG039100, Pavir.1KG039200,
Pavir.1KG039300, Pavir.1KG039400, Pavir.1KG039700, Pavir.1KG039900, Pavir.1KG040200, Pavir.1KG040300, Pavir.1KG040700, Pavir.1KG041300, Pavir.1KG041500, Pavir.1KG041600, Pavir.1KG042300, Pavir.1KG042400, Pavir.1KG043700, Pavir.1KG044000, Pavir.1KG044400, Pavir.1KG046500, Pavir.1KG047200, Pavir.1KG047600, Pavir.1KG047700, Pavir.1KG047800, Pavir.1KG047900, Pavir.1KG048000, Pavir.1KG048200, Pavir.1KG049600, Pavir.1KG049700,
Pavir.1KG050300, Pavir.1KG050400, Pavir.1KG051000, Pavir.1KG051300, Pavir.1KG053800, Pavir.1KG055000, Pavir.1KG055100, Pavir.1KG056200, Pavir.1KG057600, Pavir.1KG057700, Pavir.1KG058900, Pavir.1KG060200, Pavir.1KG061400, Pavir.1KG061500, Pavir.1KG063500, Pavir.1KG063700, Pavir.1KG064000, Pavir.1KG064100, Pavir.1KG064400, Pavir.1KG064500, Pavir.1KG067100, Pavir.1KG068000, Pavir.1KG068300, Pavir.1KG069100, Pavir.1KG069600,
Pavir.1KG069800, Pavir.1KG070500, Pavir.1KG070700, Pavir.1KG071900, Pavir.1KG072000, Pavir.1KG072200, Pavir.1KG073200, Pavir.1KG073700, Pavir.1KG075200, Pavir.1KG075500, Pavir.1KG076700, Pavir.1KG076800, Pavir.1KG077100, Pavir.1KG077800, Pavir.1KG078300, Pavir.1KG078700, Pavir.1KG079300, Pavir.1KG079600, Pavir.1KG080200, Pavir.1KG080300, Pavir.1KG080800, Pavir.1KG081100, Pavir.1KG081600, Pavir.1KG081800, Pavir.1KG082200,
Pavir.1KG082500, Pavir.1KG082600, Pavir.1KG083400, Pavir.1KG083700, Pavir.1KG084200, Pavir.1KG085400, Pavir.1KG085700, Pavir.1KG085900, Pavir.1KG087600, Pavir.1KG088400, Pavir.1KG088500, Pavir.1KG088600, Pavir.1KG088700, Pavir.1KG088800, Pavir.1KG089100, Pavir.1KG089400, Pavir.1KG089800, Pavir.1KG090200, Pavir.1KG090300, Pavir.1KG091000, Pavir.1KG091500, Pavir.1KG091700, Pavir.1KG092000, Pavir.1KG092200, Pavir.1KG093600,
Pavir.1KG094100, Pavir.1KG094300, Pavir.1KG095300, Pavir.1KG095500, Pavir.1KG096400, Pavir.1KG096500, Pavir.1KG097200, Pavir.1KG097400, Pavir.1KG097500, Pavir.1KG098100, Pavir.1KG099600, Pavir.1KG100000, Pavir.1KG100200, Pavir.1KG100300, Pavir.1KG102300, Pavir.1KG102800, Pavir.1KG103500, Pavir.1KG103600, Pavir.1KG103700, Pavir.1KG104800, Pavir.1KG105000, Pavir.1KG106400, Pavir.1KG106800, Pavir.1KG107300, Pavir.1KG107800,
Pavir.1KG108100, Pavir.1KG108300, Pavir.1KG108400, Pavir.1KG109500, Pavir.1KG110000, Pavir.1KG110100, Pavir.1KG110500, Pavir.1KG110600, Pavir.1KG110700, Pavir.1KG110800, Pavir.1KG111400, Pavir.1KG111600, Pavir.1KG111800, Pavir.1KG111900, Pavir.1KG112400, Pavir.1KG112500, Pavir.1KG114700, Pavir.1KG115000, Pavir.1KG115300, Pavir.1KG115900, Pavir.1KG116000, Pavir.1KG116100, Pavir.1KG116500, Pavir.1KG117300, Pavir.1KG117700,
Pavir.1KG119800, Pavir.1KG120000, Pavir.1KG120100, Pavir.1KG120400, Pavir.1KG120600, Pavir.1KG120800, Pavir.1KG120900, Pavir.1KG121100, Pavir.1KG122000, Pavir.1KG122100, Pavir.1KG122400, Pavir.1KG122600, Pavir.1KG123400, Pavir.1KG124000, Pavir.1KG124500, Pavir.1KG125700, Pavir.1KG126700, Pavir.1KG126900, Pavir.1KG127300, Pavir.1KG127800, Pavir.1KG128200, Pavir.1KG128400, Pavir.1KG129100, Pavir.1KG129300, Pavir.1KG129700,
Pavir.1KG130200, Pavir.1KG130800, Pavir.1KG131700, Pavir.1KG131800, Pavir.1KG132600, Pavir.1KG133500, Pavir.1KG134000, Pavir.1KG135100, Pavir.1KG135200, Pavir.1KG135500, Pavir.1KG135900, Pavir.1KG136100, Pavir.1KG136400, Pavir.1KG136600, Pavir.1KG136700, Pavir.1KG136800, Pavir.1KG136900, Pavir.1KG137600, Pavir.1KG138100, Pavir.1KG138200, Pavir.1KG138600, Pavir.1KG139500, Pavir.1KG139600, Pavir.1KG139700, Pavir.1KG140100,
Pavir.1KG140300, Pavir.1KG141000, Pavir.1KG141600, Pavir.1KG141700, Pavir.1KG141800, Pavir.1KG142300, Pavir.1KG142900, Pavir.1KG143400, Pavir.1KG144000, Pavir.1KG144600, Pavir.1KG145700, Pavir.1KG147800, Pavir.1KG148300, Pavir.1KG149500, Pavir.1KG151000, Pavir.1KG151200, Pavir.1KG151700, Pavir.1KG152100, Pavir.1KG152700, Pavir.1KG154100, Pavir.1KG154500, Pavir.1KG155300, Pavir.1KG155400, Pavir.1KG156000, Pavir.1KG156200,
Pavir.1KG156300, Pavir.1KG157300, Pavir.1KG157700, Pavir.1KG158500, Pavir.1KG159000, Pavir.1KG159300, Pavir.1KG159600, Pavir.1KG160100, Pavir.1KG160200, Pavir.1KG162500, Pavir.1KG162800, Pavir.1KG164700, Pavir.1KG167100, Pavir.1KG167600, Pavir.1KG168100, Pavir.1KG169900, Pavir.1KG170400, Pavir.1KG170600, Pavir.1KG171700, Pavir.1KG171800, Pavir.1KG172600, Pavir.1KG173000, Pavir.1KG173300, Pavir.1KG174000, Pavir.1KG174100,
Pavir.1KG174200, Pavir.1KG174500, Pavir.1KG175200, Pavir.1KG176000, Pavir.1KG176100, Pavir.1KG176900, Pavir.1KG177500, Pavir.1KG178100, Pavir.1KG178300, Pavir.1KG178400, Pavir.1KG179300, Pavir.1KG179500, Pavir.1KG180300, Pavir.1KG180900, Pavir.1KG181200, Pavir.1KG181300, Pavir.1KG181400, Pavir.1KG181600, Pavir.1KG181700, Pavir.1KG182500, Pavir.1KG182600, Pavir.1KG183200, Pavir.1KG184200, Pavir.1KG184500, Pavir.1KG184800,
Pavir.1KG185000, Pavir.1KG186700, Pavir.1KG187700, Pavir.1KG191000, Pavir.1KG191300, Pavir.1KG191400, Pavir.1KG191800, Pavir.1KG192000, Pavir.1KG192600, Pavir.1KG192700, Pavir.1KG193100, Pavir.1KG193600, Pavir.1KG194600, Pavir.1KG195400, Pavir.1KG197200, Pavir.1KG198100, Pavir.1KG198200, Pavir.1KG198500, Pavir.1KG198700, Pavir.1KG198900, Pavir.1KG199200, Pavir.1KG199700, Pavir.1KG200400, Pavir.1KG202700, Pavir.1KG202900,
Pavir.1KG203100, Pavir.1KG205100, Pavir.1KG205300, Pavir.1KG205500, Pavir.1KG205900, Pavir.1KG206000, Pavir.1KG206200, Pavir.1KG206600, Pavir.1KG206900, Pavir.1KG207500, Pavir.1KG209600, Pavir.1KG209900, Pavir.1KG210000, Pavir.1KG210300, Pavir.1KG210500, Pavir.1KG210900, Pavir.1KG211100, Pavir.1KG211500, Pavir.1KG212400, Pavir.1KG214900, Pavir.1KG215000, Pavir.1KG215100, Pavir.1KG216500, Pavir.1KG216900, Pavir.1KG218300,
Pavir.1KG218600, Pavir.1KG218900, Pavir.1KG219000, Pavir.1KG219700, Pavir.1KG219800, Pavir.1KG220400, Pavir.1KG220500, Pavir.1KG220800, Pavir.1KG221800, Pavir.1KG221900, Pavir.1KG222100, Pavir.1KG223100, Pavir.1KG223400, Pavir.1KG224200, Pavir.1KG224300, Pavir.1KG224900, Pavir.1KG225000, Pavir.1KG225700, Pavir.1KG226700, Pavir.1KG227100, Pavir.1KG227200, Pavir.1KG227500, Pavir.1KG227600, Pavir.1KG227800, Pavir.1KG229400,
Pavir.1KG230800, Pavir.1KG231300, Pavir.1KG234100, Pavir.1KG234700, Pavir.1KG236400, Pavir.1KG237100, Pavir.1KG237500, Pavir.1KG238000, Pavir.1KG238600, Pavir.1KG240100, Pavir.1KG241000, Pavir.1KG242500, Pavir.1KG242600, Pavir.1KG243500, Pavir.1KG243700, Pavir.1KG244400, Pavir.1KG244600, Pavir.1KG246000, Pavir.1KG246200, Pavir.1KG246300, Pavir.1KG246900, Pavir.1KG247000, Pavir.1KG247200, Pavir.1KG247400, Pavir.1KG248000,
Pavir.1KG248200, Pavir.1KG248600, Pavir.1KG249400, Pavir.1KG250300, Pavir.1KG250400, Pavir.1KG251000, Pavir.1KG251900, Pavir.1KG252900, Pavir.1KG253000, Pavir.1KG253400, Pavir.1KG254300, Pavir.1KG254900, Pavir.1KG255700, Pavir.1KG256400, Pavir.1KG257100, Pavir.1KG257300, Pavir.1KG257500, Pavir.1KG258200, Pavir.1KG258400, Pavir.1KG259500, Pavir.1KG260600, Pavir.1KG260900, Pavir.1KG261400, Pavir.1KG262300, Pavir.1KG262500,
Pavir.1KG262800, Pavir.1KG264100, Pavir.1KG264700, Pavir.1KG264800, Pavir.1KG265100, Pavir.1KG266100, Pavir.1KG267500, Pavir.1KG268400, Pavir.1KG269300, Pavir.1KG269700, Pavir.1KG270600, Pavir.1KG272200, Pavir.1KG272700, Pavir.1KG273100, Pavir.1KG273200, Pavir.1KG273400, Pavir.1KG273500, Pavir.1KG274200, Pavir.1KG274800, Pavir.1KG274900, Pavir.1KG276300, Pavir.1KG277700, Pavir.1KG278400, Pavir.1KG279400, Pavir.1KG280000,
Pavir.1KG281100, Pavir.1KG281200, Pavir.1KG281500, Pavir.1KG281600, Pavir.1KG282300, Pavir.1KG282400, Pavir.1KG282800, Pavir.1KG283100, Pavir.1KG283200, Pavir.1KG283500, Pavir.1KG283700, Pavir.1KG284600, Pavir.1KG286100, Pavir.1KG286200, Pavir.1KG287100, Pavir.1KG287200, Pavir.1KG288100, Pavir.1KG288400, Pavir.1KG290100, Pavir.1KG290300, Pavir.1KG290400, Pavir.1KG290700, Pavir.1KG292000, Pavir.1KG292200, Pavir.1KG292800,
Pavir.1KG292900, Pavir.1KG293300, Pavir.1KG293400, Pavir.1KG294100, Pavir.1KG294300, Pavir.1KG294500, Pavir.1KG295700, Pavir.1KG296300, Pavir.1KG296700, Pavir.1KG296900, Pavir.1KG297100, Pavir.1KG297600, Pavir.1KG297800, Pavir.1KG299100, Pavir.1KG299200, Pavir.1KG299700, Pavir.1KG299800, Pavir.1KG299900, Pavir.1KG300100, Pavir.1KG302500, Pavir.1KG303600, Pavir.1KG304300, Pavir.1KG305300, Pavir.1KG305700, Pavir.1KG305800,
Pavir.1KG306500, Pavir.1KG307400, Pavir.1KG307600, Pavir.1KG307900, Pavir.1KG308400, Pavir.1KG308600, Pavir.1KG308700, Pavir.1KG308800, Pavir.1KG309400, Pavir.1KG309500, Pavir.1KG309700, Pavir.1KG309800, Pavir.1KG310100, Pavir.1KG310300, Pavir.1KG310400, Pavir.1KG310600, Pavir.1KG311600, Pavir.1KG311700, Pavir.1KG312300, Pavir.1KG312500, Pavir.1KG312600, Pavir.1KG312800, Pavir.1KG312900, Pavir.1KG313100, Pavir.1KG313500,
Pavir.1KG313600, Pavir.1KG313800, Pavir.1KG314400, Pavir.1KG314500, Pavir.1KG314600, Pavir.1KG314900, Pavir.1KG315400, Pavir.1KG316100, Pavir.1KG316700, Pavir.1KG317300, Pavir.1KG317600, Pavir.1KG317700, Pavir.1KG318000, Pavir.1KG318200, Pavir.1KG319600, Pavir.1KG319800, Pavir.1KG319900, Pavir.1KG320100, Pavir.1KG320700, Pavir.1KG321300, Pavir.1KG321400, Pavir.1KG322000, Pavir.1KG322200, Pavir.1KG322400, Pavir.1KG322700,
Pavir.1KG323400, Pavir.1KG324500, Pavir.1KG324600, Pavir.1KG326700, Pavir.1KG327500, Pavir.1KG328400, Pavir.1KG328600, Pavir.1KG329300, Pavir.1KG329500, Pavir.1KG329600, Pavir.1KG329900, Pavir.1KG331500, Pavir.1KG331600, Pavir.1KG332500, Pavir.1KG332900, Pavir.1KG333700, Pavir.1KG333900, Pavir.1KG334300, Pavir.1KG334700, Pavir.1KG335100, Pavir.1KG337900, Pavir.1KG338300, Pavir.1KG338400, Pavir.1KG339000, Pavir.1KG339700,
Pavir.1KG339800, Pavir.1KG340000, Pavir.1KG340100, Pavir.1KG340700, Pavir.1KG340800, Pavir.1KG341300, Pavir.1KG341400, Pavir.1KG341800, Pavir.1KG342000, Pavir.1KG342100, Pavir.1KG342600, Pavir.1KG342800, Pavir.1KG343500, Pavir.1KG343800, Pavir.1KG343900, Pavir.1KG344800, Pavir.1KG344900, Pavir.1KG345000, Pavir.1KG346400, Pavir.1KG346500, Pavir.1KG347400, Pavir.1KG349000, Pavir.1KG349600, Pavir.1KG350200, Pavir.1KG350300,
Pavir.1KG350400, Pavir.1KG350700, Pavir.1KG350900, Pavir.1KG351500, Pavir.1KG352900, Pavir.1KG353100, Pavir.1KG354900, Pavir.1KG355000, Pavir.1KG355200, Pavir.1KG356300, Pavir.1KG357800, Pavir.1KG358800, Pavir.1KG358900, Pavir.1KG360400, Pavir.1KG360700, Pavir.1KG360800, Pavir.1KG361900, Pavir.1KG362200, Pavir.1KG363000, Pavir.1KG363100, Pavir.1KG363800, Pavir.1KG364400, Pavir.1KG365000, Pavir.1KG365500, Pavir.1KG365700,
Pavir.1KG365800, Pavir.1KG366000, Pavir.1KG366200, Pavir.1KG366900, Pavir.1KG367000, Pavir.1KG367200, Pavir.1KG367700, Pavir.1KG368400, Pavir.1KG368800, Pavir.1KG369400, Pavir.1KG370500, Pavir.1KG371100, Pavir.1KG371400, Pavir.1KG372000, Pavir.1KG373000, Pavir.1KG373100, Pavir.1KG373700, Pavir.1KG374200, Pavir.1KG374300, Pavir.1KG377200, Pavir.1KG377300, Pavir.1KG377500, Pavir.1KG377800, Pavir.1KG377900, Pavir.1KG378400,
Pavir.1KG378500, Pavir.1KG379400, Pavir.1KG379500, Pavir.1KG380500, Pavir.1KG382300, Pavir.1KG382400, Pavir.1KG382800, Pavir.1KG383200, Pavir.1KG385100, Pavir.1KG385600, Pavir.1KG385800, Pavir.1KG386200, Pavir.1KG386300, Pavir.1KG386400, Pavir.1KG386600, Pavir.1KG386900, Pavir.1KG387700, Pavir.1KG387800, Pavir.1KG388600, Pavir.1KG391500, Pavir.1KG391800, Pavir.1KG392000, Pavir.1KG392600, Pavir.1KG392700, Pavir.1KG392900,
Pavir.1KG393300, Pavir.1KG393900, Pavir.1KG394000, Pavir.1KG394900, Pavir.1KG395400, Pavir.1KG395600, Pavir.1KG396300, Pavir.1KG397000, Pavir.1KG397100, Pavir.1KG398000, Pavir.1KG398500, Pavir.1KG399000, Pavir.1KG399200, Pavir.1KG399600, Pavir.1KG400600, Pavir.1KG401100, Pavir.1KG401400, Pavir.1KG401500, Pavir.1KG402000, Pavir.1KG402200, Pavir.1KG402300, Pavir.1KG402400, Pavir.1KG402900, Pavir.1KG403700, Pavir.1KG408900,
Pavir.1KG411100, Pavir.1KG411400, Pavir.1KG411800, Pavir.1KG412200, Pavir.1KG412700, Pavir.1KG412800, Pavir.1KG413300, Pavir.1KG414000, Pavir.1KG415400, Pavir.1KG415500, Pavir.1KG415700, Pavir.1KG416100, Pavir.1KG416900, Pavir.1KG417200, Pavir.1KG417500, Pavir.1KG417600, Pavir.1KG418000, Pavir.1KG418400, Pavir.1KG418600, Pavir.1KG418700, Pavir.1KG419300, Pavir.1KG420300, Pavir.1KG421600, Pavir.1KG422000, Pavir.1KG423700,
Pavir.1KG424000, Pavir.1KG424900, Pavir.1KG425000, Pavir.1KG425600, Pavir.1KG425700, Pavir.1KG426400, Pavir.1KG426500, Pavir.1KG428000, Pavir.1KG428200, Pavir.1KG428300, Pavir.1KG428400, Pavir.1KG429300, Pavir.1KG429600, Pavir.1KG429900, Pavir.1KG430300, Pavir.1KG430500, Pavir.1KG431500, Pavir.1KG431700, Pavir.1KG432500, Pavir.1KG432800, Pavir.1KG433000, Pavir.1KG433600, Pavir.1KG433800, Pavir.1KG433900, Pavir.1KG434900,
Pavir.1KG435000, Pavir.1KG435800, Pavir.1KG436200, Pavir.1KG437100, Pavir.1KG437200, Pavir.1KG437900, Pavir.1KG438200, Pavir.1KG438600, Pavir.1KG439100, Pavir.1KG439200, Pavir.1KG439300, Pavir.1KG439600, Pavir.1KG441200, Pavir.1KG441400, Pavir.1KG441700, Pavir.1KG442000, Pavir.1KG445000, Pavir.1KG445100, Pavir.1KG445800, Pavir.1KG445900, Pavir.1KG446100, Pavir.1KG446200, Pavir.1KG446700, Pavir.1KG447500, Pavir.1KG447800,
Pavir.1KG447900, Pavir.1KG449300, Pavir.1KG449500, Pavir.1KG450100, Pavir.1KG450300, Pavir.1KG450900, Pavir.1KG453000, Pavir.1KG453200, Pavir.1KG454500, Pavir.1KG455500, Pavir.1KG456400, Pavir.1KG456500, Pavir.1KG456700, Pavir.1KG456800, Pavir.1KG457400, Pavir.1KG458000, Pavir.1KG458200, Pavir.1KG458600, Pavir.1KG459800, Pavir.1KG460200, Pavir.1KG460900, Pavir.1KG461700, Pavir.1KG462400, Pavir.1KG462900, Pavir.1KG465500,
Pavir.1KG466400, Pavir.1KG466600, Pavir.1KG466900, Pavir.1KG468000, Pavir.1KG468200, Pavir.1KG469400, Pavir.1KG470100, Pavir.1KG471600, Pavir.1KG471700, Pavir.1KG472000, Pavir.1KG472300, Pavir.1KG474000, Pavir.1KG474100, Pavir.1KG474200, Pavir.1KG474400, Pavir.1KG474900, Pavir.1KG475200, Pavir.1KG475300, Pavir.1KG475600, Pavir.1KG476000, Pavir.1KG476500, Pavir.1KG479400, Pavir.1KG479700, Pavir.1KG479800, Pavir.1KG480600,
Pavir.1KG480900, Pavir.1KG481000, Pavir.1KG481700, Pavir.1KG482600, Pavir.1KG482700, Pavir.1KG483000, Pavir.1KG483700, Pavir.1KG484600, Pavir.1KG485500, Pavir.1KG485800, Pavir.1KG486200, Pavir.1KG486400, Pavir.1KG486700, Pavir.1KG486800, Pavir.1KG488500, Pavir.1KG488600, Pavir.1KG489500, Pavir.1KG489900, Pavir.1KG490100, Pavir.1KG491600, Pavir.1KG492000, Pavir.1KG492700, Pavir.1KG493300, Pavir.1KG493800, Pavir.1KG494100,
Pavir.1KG494300, Pavir.1KG495700, Pavir.1KG496100, Pavir.1KG496700, Pavir.1KG496800, Pavir.1KG496900, Pavir.1KG497000, Pavir.1KG497400, Pavir.1KG498400, Pavir.1KG498700, Pavir.1KG499400, Pavir.1KG499800, Pavir.1KG499900, Pavir.1KG500100, Pavir.1KG500200, Pavir.1KG501100, Pavir.1KG501200, Pavir.1KG501300, Pavir.1KG502200, Pavir.1KG502300, Pavir.1KG503600, Pavir.1KG504500, Pavir.1KG505700, Pavir.1KG505900, Pavir.1KG506000,
Pavir.1KG506100, Pavir.1KG506400, Pavir.1KG506900, Pavir.1KG507200, Pavir.1KG507600, Pavir.1KG507900, Pavir.1KG508200, Pavir.1KG508500, Pavir.1KG509000, Pavir.1KG509200, Pavir.1KG510200, Pavir.1KG510500, Pavir.1KG510600, Pavir.1KG511500, Pavir.1KG511700, Pavir.1KG512000, Pavir.1KG513200, Pavir.1KG513600, Pavir.1KG513900, Pavir.1KG514400, Pavir.1KG514600, Pavir.1KG515600, Pavir.1KG516200, Pavir.1KG516500, Pavir.1KG517000,
Pavir.1KG517100, Pavir.1KG517300, Pavir.1KG518300, Pavir.1KG519300, Pavir.1KG519500, Pavir.1KG519700, Pavir.1KG520100, Pavir.1KG521800, Pavir.1KG522200, Pavir.1KG522700, Pavir.1KG522800, Pavir.1KG523700, Pavir.1KG523800, Pavir.1KG524900, Pavir.1KG525300, Pavir.1KG526400, Pavir.1KG526700, Pavir.1KG527700, Pavir.1KG528300, Pavir.1KG528400, Pavir.1KG528600, Pavir.1KG529000, Pavir.1KG529100, Pavir.1KG530200, Pavir.1KG530400,
Pavir.1KG531100, Pavir.1KG531400, Pavir.1KG531500, Pavir.1KG532900, Pavir.1KG533900, Pavir.1KG534100, Pavir.1KG535300, Pavir.1KG536200, Pavir.1KG536300, Pavir.1KG536800, Pavir.1KG537300, Pavir.1KG537700, Pavir.1KG538200, Pavir.1KG538300, Pavir.1KG538600, Pavir.1KG538800, Pavir.1KG538900, Pavir.1KG539000, Pavir.1KG539100, Pavir.1KG540100, Pavir.1KG540200, Pavir.1KG540900, Pavir.1KG541000, Pavir.1KG541200, Pavir.1KG541300,
Pavir.1KG541400, Pavir.1KG541500, Pavir.1KG541600, Pavir.1KG541700, Pavir.1KG543200, Pavir.1KG544100, Pavir.1KG545000, Pavir.1KG545100, Pavir.1KG545200, Pavir.1KG545400, Pavir.1KG545800, Pavir.1KG546100, Pavir.1KG546200, Pavir.1KG546400, Pavir.1KG546500, Pavir.1KG546800, Pavir.1KG546900, Pavir.1KG547000, Pavir.1KG547700, Pavir.1KG547800, Pavir.1KG548200, Pavir.1KG548500, Pavir.1KG548700, Pavir.1KG548800, Pavir.1KG549500,
Pavir.1KG549700, Pavir.1KG550100, Pavir.1KG550900, Pavir.1KG551000, Pavir.1KG552200, Pavir.1KG552900, Pavir.1KG553000, Pavir.1KG553300, Pavir.1KG553400, Pavir.1KG553800, Pavir.1KG554100, Pavir.1KG554200, Pavir.1KG554500, Pavir.1KG554800, Pavir.1KG555400, Pavir.1KG555500, Pavir.1KG556500, Pavir.1KG556600, Pavir.1KG556800, Pavir.1KG557300, Pavir.1KG557500, Pavir.1KG557600, Pavir.1KG558100, Pavir.1KG558700, Pavir.1NG000100,
Pavir.1NG000300, Pavir.1NG000600, Pavir.1NG000800, Pavir.1NG001500, Pavir.1NG001700, Pavir.1NG002200, Pavir.1NG002400, Pavir.1NG002500, Pavir.1NG002800, Pavir.1NG003400, Pavir.1NG003800, Pavir.1NG004000, Pavir.1NG005700, Pavir.1NG006100, Pavir.1NG006200, Pavir.1NG006300, Pavir.1NG006800, Pavir.1NG007700, Pavir.1NG008600, Pavir.1NG008700, Pavir.1NG009400, Pavir.1NG009500, Pavir.1NG009600, Pavir.1NG010300, Pavir.1NG010400,
Pavir.1NG010700, Pavir.1NG011800, Pavir.1NG012000, Pavir.1NG013000, Pavir.1NG013300, Pavir.1NG014000, Pavir.1NG014400, Pavir.1NG014500, Pavir.1NG015500, Pavir.1NG015700, Pavir.1NG016100, Pavir.1NG017600, Pavir.1NG017800, Pavir.1NG018600, Pavir.1NG018700, Pavir.1NG018900, Pavir.1NG019900, Pavir.1NG020000, Pavir.1NG021300, Pavir.1NG021600, Pavir.1NG021800, Pavir.1NG022100, Pavir.1NG022700, Pavir.1NG023000, Pavir.1NG023200,
Pavir.1NG023500, Pavir.1NG024200, Pavir.1NG024700, Pavir.1NG024800, Pavir.1NG025600, Pavir.1NG026300, Pavir.1NG026800, Pavir.1NG027000, Pavir.1NG027200, Pavir.1NG029400, Pavir.1NG029800, Pavir.1NG030400, Pavir.1NG030900, Pavir.1NG031000, Pavir.1NG031700, Pavir.1NG032300, Pavir.1NG032400, Pavir.1NG033200, Pavir.1NG033400, Pavir.1NG033500, Pavir.1NG033600, Pavir.1NG033900, Pavir.1NG034800, Pavir.1NG035100, Pavir.1NG035400,
Pavir.1NG035500, Pavir.1NG038300, Pavir.1NG038800, Pavir.1NG039100, Pavir.1NG039800, Pavir.1NG040100, Pavir.1NG040200, Pavir.1NG040500, Pavir.1NG040600, Pavir.1NG041300, Pavir.1NG041400, Pavir.1NG041800, Pavir.1NG042000, Pavir.1NG042300, Pavir.1NG042700, Pavir.1NG043000, Pavir.1NG044200, Pavir.1NG044500, Pavir.1NG044600, Pavir.1NG045200, Pavir.1NG045300, Pavir.1NG045500, Pavir.1NG045900, Pavir.1NG046300, Pavir.1NG046400,
Pavir.1NG046500, Pavir.1NG047100, Pavir.1NG047500, Pavir.1NG047600, Pavir.1NG048000, Pavir.1NG049200, Pavir.1NG049300, Pavir.1NG049700, Pavir.1NG051200, Pavir.1NG051300, Pavir.1NG051600, Pavir.1NG051700, Pavir.1NG052400, Pavir.1NG054600, Pavir.1NG054800, Pavir.1NG054900, Pavir.1NG055400, Pavir.1NG056000, Pavir.1NG056800, Pavir.1NG057100, Pavir.1NG057300, Pavir.1NG057500, Pavir.1NG057600, Pavir.1NG058000, Pavir.1NG058100,
Pavir.1NG059400, Pavir.1NG059700, Pavir.1NG060000, Pavir.1NG060300, Pavir.1NG061400, Pavir.1NG061900, Pavir.1NG062200, Pavir.1NG062300, Pavir.1NG062600, Pavir.1NG062700, Pavir.1NG062900, Pavir.1NG063100, Pavir.1NG063500, Pavir.1NG063900, Pavir.1NG064800, Pavir.1NG065200, Pavir.1NG065900, Pavir.1NG066000, Pavir.1NG066200, Pavir.1NG066500, Pavir.1NG067100, Pavir.1NG068200, Pavir.1NG068400, Pavir.1NG069200, Pavir.1NG070500,
Pavir.1NG072300, Pavir.1NG072400, Pavir.1NG072700, Pavir.1NG073000, Pavir.1NG073400, Pavir.1NG073700, Pavir.1NG074000, Pavir.1NG075000, Pavir.1NG075200, Pavir.1NG075400, Pavir.1NG076700, Pavir.1NG077500, Pavir.1NG077600, Pavir.1NG077900, Pavir.1NG078100, Pavir.1NG078300, Pavir.1NG078600, Pavir.1NG078800, Pavir.1NG079000, Pavir.1NG079300, Pavir.1NG079500, Pavir.1NG080100, Pavir.1NG080200, Pavir.1NG080500, Pavir.1NG081100,
Pavir.1NG081200, Pavir.1NG081600, Pavir.1NG081800, Pavir.1NG081900, Pavir.1NG082000, Pavir.1NG082100, Pavir.1NG082500, Pavir.1NG082800, Pavir.1NG083600, Pavir.1NG085800, Pavir.1NG086700, Pavir.1NG089500, Pavir.1NG089800, Pavir.1NG090800, Pavir.1NG091000, Pavir.1NG091300, Pavir.1NG091500, Pavir.1NG091700, Pavir.1NG093700, Pavir.1NG093800, Pavir.1NG094600, Pavir.1NG095200, Pavir.1NG095300, Pavir.1NG095400, Pavir.1NG097700,
Pavir.1NG098900, Pavir.1NG099400, Pavir.1NG100000, Pavir.1NG100800, Pavir.1NG100900, Pavir.1NG101700, Pavir.1NG102300, Pavir.1NG103400, Pavir.1NG103600, Pavir.1NG104200, Pavir.1NG104500, Pavir.1NG105000, Pavir.1NG105200, Pavir.1NG105700, Pavir.1NG106300, Pavir.1NG107100, Pavir.1NG107300, Pavir.1NG107700, Pavir.1NG108400, Pavir.1NG108500, Pavir.1NG108600, Pavir.1NG109800, Pavir.1NG110200, Pavir.1NG110900, Pavir.1NG112000,
Pavir.1NG113300, Pavir.1NG113700, Pavir.1NG114100, Pavir.1NG114300, Pavir.1NG114400, Pavir.1NG114500, Pavir.1NG114600, Pavir.1NG114700, Pavir.1NG115200, Pavir.1NG115700, Pavir.1NG116100, Pavir.1NG116300, Pavir.1NG116500, Pavir.1NG116800, Pavir.1NG117000, Pavir.1NG117100, Pavir.1NG117800, Pavir.1NG118700, Pavir.1NG119000, Pavir.1NG120700, Pavir.1NG121500, Pavir.1NG121600, Pavir.1NG122800, Pavir.1NG123000, Pavir.1NG124200,
Pavir.1NG124600, Pavir.1NG124800, Pavir.1NG126400, Pavir.1NG126900, Pavir.1NG127100, Pavir.1NG127600, Pavir.1NG127800, Pavir.1NG128000, Pavir.1NG128200, Pavir.1NG128300, Pavir.1NG129100, Pavir.1NG129600, Pavir.1NG130000, Pavir.1NG130300, Pavir.1NG130700, Pavir.1NG131500, Pavir.1NG131600, Pavir.1NG132100, Pavir.1NG132500, Pavir.1NG133100, Pavir.1NG133200, Pavir.1NG134500, Pavir.1NG134600, Pavir.1NG134800, Pavir.1NG136000,
Pavir.1NG137400, Pavir.1NG137700, Pavir.1NG137900, Pavir.1NG138000, Pavir.1NG139200, Pavir.1NG139400, Pavir.1NG140600, Pavir.1NG140800, Pavir.1NG140900, Pavir.1NG142400, Pavir.1NG142900, Pavir.1NG143700, Pavir.1NG144000, Pavir.1NG144700, Pavir.1NG144800, Pavir.1NG145400, Pavir.1NG146500, Pavir.1NG147200, Pavir.1NG147300, Pavir.1NG147800, Pavir.1NG148200, Pavir.1NG148700, Pavir.1NG149200, Pavir.1NG149500, Pavir.1NG149900,
Pavir.1NG150800, Pavir.1NG150900, Pavir.1NG151800, Pavir.1NG154000, Pavir.1NG156800, Pavir.1NG157200, Pavir.1NG157800, Pavir.1NG158800, Pavir.1NG160000, Pavir.1NG160100, Pavir.1NG160400, Pavir.1NG160600, Pavir.1NG161000, Pavir.1NG161300, Pavir.1NG161500, Pavir.1NG161900, Pavir.1NG162100, Pavir.1NG162600, Pavir.1NG163000, Pavir.1NG163200, Pavir.1NG164100, Pavir.1NG164400, Pavir.1NG164800, Pavir.1NG165700, Pavir.1NG166100,
Pavir.1NG166400, Pavir.1NG166600, Pavir.1NG166700, Pavir.1NG167300, Pavir.1NG167700, Pavir.1NG169700, Pavir.1NG169800, Pavir.1NG170300, Pavir.1NG170700, Pavir.1NG172200, Pavir.1NG173000, Pavir.1NG173100, Pavir.1NG173200, Pavir.1NG173400, Pavir.1NG174800, Pavir.1NG175200, Pavir.1NG175700, Pavir.1NG177300, Pavir.1NG177600, Pavir.1NG177900, Pavir.1NG178200, Pavir.1NG178300, Pavir.1NG179200, Pavir.1NG179800, Pavir.1NG180000,
Pavir.1NG180100, Pavir.1NG181200, Pavir.1NG181400, Pavir.1NG181900, Pavir.1NG183300, Pavir.1NG183500, Pavir.1NG183600, Pavir.1NG185200, Pavir.1NG185800, Pavir.1NG186000, Pavir.1NG186400, Pavir.1NG187800, Pavir.1NG189100, Pavir.1NG191100, Pavir.1NG191400, Pavir.1NG192500, Pavir.1NG192700, Pavir.1NG192800, Pavir.1NG194000, Pavir.1NG194600, Pavir.1NG194800, Pavir.1NG194900, Pavir.1NG195500, Pavir.1NG195700, Pavir.1NG196900,
Pavir.1NG197100, Pavir.1NG197300, Pavir.1NG197500, Pavir.1NG197600, Pavir.1NG197800, Pavir.1NG198400, Pavir.1NG198900, Pavir.1NG199200, Pavir.1NG199800, Pavir.1NG201600, Pavir.1NG203200, Pavir.1NG205000, Pavir.1NG205600, Pavir.1NG205700, Pavir.1NG206200, Pavir.1NG208000, Pavir.1NG208600, Pavir.1NG210200, Pavir.1NG213400, Pavir.1NG213700, Pavir.1NG214400, Pavir.1NG214800, Pavir.1NG214900, Pavir.1NG215000, Pavir.1NG215100,
Pavir.1NG215400, Pavir.1NG215500, Pavir.1NG216200, Pavir.1NG216700, Pavir.1NG216900, Pavir.1NG217100, Pavir.1NG218100, Pavir.1NG219200, Pavir.1NG219400, Pavir.1NG219500, Pavir.1NG221700, Pavir.1NG221900, Pavir.1NG222400, Pavir.1NG222900, Pavir.1NG223600, Pavir.1NG225500, Pavir.1NG226900, Pavir.1NG228600, Pavir.1NG229700, Pavir.1NG230300, Pavir.1NG230400, Pavir.1NG230800, Pavir.1NG231000, Pavir.1NG231400, Pavir.1NG231600,
Pavir.1NG231800, Pavir.1NG234100, Pavir.1NG234300, Pavir.1NG234800, Pavir.1NG234900, Pavir.1NG235300, Pavir.1NG235400, Pavir.1NG236200, Pavir.1NG236500, Pavir.1NG237500, Pavir.1NG238200, Pavir.1NG238300, Pavir.1NG238600, Pavir.1NG238700, Pavir.1NG239800, Pavir.1NG240100, Pavir.1NG241500, Pavir.1NG241700, Pavir.1NG242600, Pavir.1NG243700, Pavir.1NG244000, Pavir.1NG244400, Pavir.1NG245400, Pavir.1NG245900, Pavir.1NG246700,
Pavir.1NG246800, Pavir.1NG247200, Pavir.1NG247500, Pavir.1NG248600, Pavir.1NG249200, Pavir.1NG250600, Pavir.1NG250900, Pavir.1NG251100, Pavir.1NG252000, Pavir.1NG252300, Pavir.1NG252400, Pavir.1NG252500, Pavir.1NG253000, Pavir.1NG255100, Pavir.1NG255400, Pavir.1NG255500, Pavir.1NG256200, Pavir.1NG256700, Pavir.1NG258600, Pavir.1NG259000, Pavir.1NG259500, Pavir.1NG259900, Pavir.1NG260900, Pavir.1NG261100, Pavir.1NG261300,
Pavir.1NG261600, Pavir.1NG261900, Pavir.1NG262400, Pavir.1NG262600, Pavir.1NG262800, Pavir.1NG263100, Pavir.1NG263600, Pavir.1NG263900, Pavir.1NG266800, Pavir.1NG266900, Pavir.1NG267700, Pavir.1NG267900, Pavir.1NG269000, Pavir.1NG269100, Pavir.1NG270400, Pavir.1NG271300, Pavir.1NG271800, Pavir.1NG272000, Pavir.1NG273300, Pavir.1NG273600, Pavir.1NG273700, Pavir.1NG273900, Pavir.1NG274100, Pavir.1NG276100, Pavir.1NG276500
